Organism: Homo sapiens
Modification: phosphorylation
Evidence: text mining, prediction, high-throughput screens or automatic expansion of pathway diagrams; not curated as such by hand; the effect may be indirect

Proteins and sites reported downstream:
- TRIM28: Ser824 [REACH; PMID 35031618]

Upstream protein: XRCC6
Protein name: DNA repair protein Ku70